A KEGG organism pathway
Organism: Bacillus glycinifermentans (Prokaryotes > Bacteria > Bacilli > Bacillus)
Derived from the reference map by orthology, which does not show that the pathway is active here.

Genes
ligA (BGLY_0738): DNA ligase [K01972; EC 6.5.1.2]
polA (BGLY_3444): DNA polymerase I [K02335; EC 2.7.7.7]
pcrA (BGLY_0737): ATP-dependent DNA helicase PcrA [K03657; EC 5.6.2.4]
yjcD (BGLY_1296): ATP-dependent DNA helicase YjcD [K03657; EC 5.6.2.4]
BGLY_3922: DNA 3'-5' helicase IV [K03657; EC 5.6.2.4]
BGLY_0206: excinuclease ABC, A subunit [K03701]
uvrA (BGLY_4153): UvrABC system protein A [K03701]
uvrB (BGLY_4154): UvrABC system protein B [K03702]
uvrC (BGLY_3383): UvrABC system protein C [K03703]
mfd (BGLY_0063): Transcription-repair-coupling factor [K03723; EC 5.6.2.4]

This pathway is Nucleotide excision repair - Bacillus glycinifermentans.
KEGG pathway bgy03420
Class: Genetic Information Processing > Replication and repair
